Sulfur metabolism in Oncorhynchus mykiss

Class: Energy metabolism. Proteins placed by automatic annotation (unreviewed entries).

Member: sulfite oxidase (EC 1.8.3.1). Genes: ENSOMYG00000047452.2 (A0A8C7WLH3)
  sulfite + O2 + H2O = sulfate + H2O2 [RHEA:24600]
